# Lipid metabolism > lipid degradation > sphingolipid degradation > ceramidase activities > alkaline ceramidase (ACER)

Organism: Vaccinium macrocarpon
Source: MapMan bin assignment (PLAZA 5.0)

Genes assigned to this bin (2):
- vmacro15555
- vmacro03648

Identifier: 5.7.5.2.2
Parent bin: Lipid metabolism > lipid degradation > sphingolipid degradation > ceramidase activities
